Organism: Halorientalis regularis. Proteins placed by automatic annotation (unreviewed entries).

Member. Genes: SAMN05216218_10840 (A0A1G7MRS6)
  C-terminal L-cysteinyl-[HypE protein] + carbamoyl phosphate + ATP + H2O = C-terminal S-carboxamide-L-cysteinyl-[HypE protein] + AMP + phosphate + diphosphate + H(+) [RHEA:55636]

Pathway: [NiFe] hydrogenase maturation (protein modification) in Halorientalis regularis.
